Organism: Marchantia polymorpha
Source: MapMan bin assignment (MapMan store resource 538)

Proteome (51):
mapoly0007s0048 mapoly0002s0140 mapoly0016s0131 mapoly0004s0109 mapoly0001s0014 mapoly0095s0009 mapoly0063s0011 mapoly0037s0102 mapoly0131s0009 mapoly0071s0098 mapoly0003s0161 mapoly0006s0253 mapoly0037s0139 mapoly0014s0159 mapoly0179s0010 mapoly0013s0139 mapoly0069s0078 mapoly0025s0055 mapoly0035s0068 mapoly0028s0093 mapoly0012s0119 mapoly0114s0042 mapoly0083s0020 mapoly0158s0015 mapoly0027s0187
mapoly0015s0153 mapoly0027s0126 mapoly0003s0284 mapoly0023s0001 mapoly0020s0099 mapoly0004s0172 mapoly0012s0116 mapoly0122s0034 mapoly0016s0091 mapoly0012s0120 mapoly0124s0041 mapoly0036s0018 mapoly0060s0109 mapoly0004s0188 mapoly0090s0015 mapoly0008s0132 mapoly0004s0156 mapoly0012s0181 mapoly0055s0088 mapoly0098s0025 mapoly0044s0132 mapoly0021s0076 mapoly0158s0031 mapoly0071s0013 mapoly0009s0154
mapoly0043s0135

Processome (28):
mapoly0001s0129, mapoly0001s0280, mapoly0004s0293, mapoly0007s0196, mapoly0008s0090, mapoly0012s0035, mapoly0012s0053, mapoly0012s0170, mapoly0013s0047, mapoly0019s0051, mapoly0021s0013, mapoly0027s0127, mapoly0031s0129, mapoly0043s0008, mapoly0043s0054, mapoly0048s0058, mapoly0051s0055, mapoly0052s0036, mapoly0058s0026, mapoly0060s0020, mapoly0066s0060, mapoly0074s0052, mapoly0077s0037, mapoly0079s0035, mapoly0082s0024,
mapoly0143s0027, mapoly0155s0010, mapoly0165s0012

MapMan bin: Protein biosynthesis > ribosome biogenesis > small ribosomal subunit (SSU)
Identifier: 17.1.3
Parent bin: Protein biosynthesis > ribosome biogenesis
Child terms with annotated genes: Protein biosynthesis > ribosome biogenesis > small ribosomal subunit (SSU) > SSU proteome (51); Protein biosynthesis > ribosome biogenesis > small ribosomal subunit (SSU) > SSU processome (28)
